# Citrate cycle (TCA cycle) - Xanthomonas tesorieronis
KEGG pathway xts00020
Organism: Xanthomonas tesorieronis (Prokaryotes > Bacteria > other Gammaproteobacteria > Xanthomonas)
Derived from the reference map by orthology, which does not show that the pathway is active here.
Only part of this genome's gene assignments is listed here.
Class: Metabolism > Carbohydrate metabolism

Citrate cycle, second carbon oxidation, 2-oxoglutarate => oxaloacetate (module M00011, complete in this genome):
1. 2-Oxoglutarate + Enzyme N6-(lipoyl)lysine => [Dihydrolipoyllysine-residue succinyltransferase] S-succinyldihydrolipoyllysine. Reaction R00621 then R03316 or R01700.
2. [Dihydrolipoyllysine-residue succinyltransferase] S-succinyldihydrolipoyllysine <=> Succinyl-CoA + Enzyme N6-(dihydrolipoyl)lysine. Succinyl-CoA + Enzyme N6-(dihydrolipoyl)lysine <=> CoA + [Dihydrolipoyllysine-residue succinyltransferase] S-succinyldihydrolipoyllysine (R02570, EC 2.3.1.61). Catalysed by 2-oxoglutarate dehydrogenase E2 component (dihydrolipoamide succinyltransferase): sucB (AB3X08_09950).
3. Enzyme N6-(dihydrolipoyl)lysine <=> Enzyme N6-(lipoyl)lysine. Enzyme N6-(dihydrolipoyl)lysine + NAD+ <=> Enzyme N6-(lipoyl)lysine + NADH + H+ (R07618, EC 1.8.1.4). Catalysed by dihydrolipoyl dehydrogenase: lpdA (AB3X08_09945), lpdA (AB3X08_18975).
4. Succinyl-CoA <=> Succinate. ATP + Succinate + CoA <=> ADP + Orthophosphate + Succinyl-CoA (R00405, EC 6.2.1.5). Catalysed by succinyl-CoA synthetase alpha subunit: sucD (AB3X08_05725); succinyl-CoA synthetase beta subunit: sucC (AB3X08_05720).
5. Succinate <=> Fumarate. Quinone + Succinate <=> Hydroquinone + Fumarate (R02164, EC 1.3.5.1). Catalysed by succinate dehydrogenase flavoprotein subunit: sdhA (AB3X08_13130); succinate dehydrogenase cytochrome b subunit: sdhC (AB3X08_13140); succinate dehydrogenase membrane anchor subunit: sdhD (AB3X08_13135).
6. Fumarate <=> (S)-Malate. Reaction R01082.
7. (S)-Malate => Oxaloacetate. Reaction R00342 or R00361.

Pyruvate oxidation, pyruvate => acetyl-CoA (module M00307, complete in this genome):
1. Pyruvate + Thiamin diphosphate => 2-(alpha-Hydroxyethyl)thiamine diphosphate. Pyruvate + Thiamin diphosphate <=> 2-(alpha-Hydroxyethyl)thiamine diphosphate + CO2 (R00014, EC 1.2.4.1). Catalysed by pyruvate dehydrogenase E1 component: aceE (AB3X08_19590).
2. 2-(alpha-Hydroxyethyl)thiamine diphosphate + Enzyme N6-(lipoyl)lysine <=> [Dihydrolipoyllysine-residue acetyltransferase] S-acetyldihydrolipoyllysine + Thiamin diphosphate (R03270, EC 1.2.4.1). Catalysed by pyruvate dehydrogenase E1 component: aceE.
3. [Dihydrolipoyllysine-residue acetyltransferase] S-acetyldihydrolipoyllysine <=> Acetyl-CoA + Enzyme N6-(dihydrolipoyl)lysine. Acetyl-CoA + Enzyme N6-(dihydrolipoyl)lysine <=> CoA + [Dihydrolipoyllysine-residue acetyltransferase] S-acetyldihydrolipoyllysine (R02569, EC 2.3.1.12). Catalysed by pyruvate dehydrogenase E2 component (dihydrolipoyllysine-residue acetyltransferase): aceF (AB3X08_18980).
  Alternative to steps 1-3: Pyruvate => Acetyl-CoA. Pyruvate + CoA + NAD+ <=> Acetyl-CoA + CO2 + NADH + H+ (R00209, EC 1.2.1.104). Catalysed by pyruvate dehydrogenase E1 component: aceE; dihydrolipoyl dehydrogenase: lpdA; pyruvate dehydrogenase E2 component (dihydrolipoyllysine-residue acetyltransferase): aceF.
4. Enzyme N6-(dihydrolipoyl)lysine <=> Enzyme N6-(lipoyl)lysine. Reaction R07618 (lpdA), as in step 3 of module M00011.

Citrate cycle, first carbon oxidation, oxaloacetate => 2-oxoglutarate (module M00010, complete in this genome):
1. Oxaloacetate + Acetyl-CoA <=> Citrate. Citrate + CoA <=> Acetyl-CoA + H2O + Oxaloacetate (R00351, EC 2.3.3.5). Catalysed by 2-methylcitrate synthase: prpC (AB3X08_16120).
2. Citrate <=> Isocitrate. Citrate <=> cis-Aconitate + H2O (R01325, EC 4.2.1.3). Catalysed by aconitate hydratase 2 / 2-methylisocitrate dehydratase: acnB (AB3X08_11800); aconitate hydratase A / 2-methylisocitrate dehydratase: acnA (AB3X08_11815). Then: Isocitrate <=> cis-Aconitate + H2O (R01900, EC 4.2.1.3). Catalysed by aconitate hydratase 2 / 2-methylisocitrate dehydratase: acnB; aconitate hydratase A / 2-methylisocitrate dehydratase: acnA. Alternatively: Citrate <=> Isocitrate (R01324, EC 4.2.1.3). Catalysed by aconitate hydratase 2 / 2-methylisocitrate dehydratase: acnB; aconitate hydratase A / 2-methylisocitrate dehydratase: acnA.
3. Isocitrate => 2-Oxoglutarate. Reaction R01899 then R00268 or R00267 or R00709.

Modules complete in this genome:
  Citrate cycle, first carbon oxidation, oxaloacetate => 2-oxoglutarate (M00010)
  Citrate cycle, second carbon oxidation, 2-oxoglutarate => oxaloacetate (M00011)
  Pyruvate oxidation, pyruvate => acetyl-CoA (M00307)
  Methylcitrate cycle (M00982)
